L-alanine degradation via transaminase pathway in Intoshia linei

Class: Amino-acid degradation. Proteins placed by automatic annotation (unreviewed entries).

Sub-pathway: pyruvate from L-alanine
Step 1 of 1: alanine transaminase (EC 2.6.1.2). Genes: A3Q56_05996 (A0A177AY22)
  L-alanine + 2-oxoglutarate = pyruvate + L-glutamate [RHEA:19453]
